Gut microbiome atlas model msp_0121: Amino sugar and nucleotide sugar metabolism
Organism: Oscillibacter sp. CAG:241 62 21 (metagenomic species pangenome msp_0121)
15 reactions.
The model file names no subsystems; reactions are grouped by the subsystem or pathway that their identifiers have in BiGG, VMH, KEGG or MetaCyc, so a group may be only a fragment of its pathway.

1. Hexosaminidase (rxn00016), EC 3.2.1.52
   H2O + Chitobiose -> 2 N-Acetyl-D-glucosamine  (cytosol)

2. ATP:N-acetyl-D-glucosamine 6-phosphotransferase (rxn00892), EC 2.7.1.59
   ATP + N-Acetyl-D-glucosamine -> ADP + N-Acetyl-D-glucosamine 6-phosphate  (cytosol)

3. N-Acetyl-D-glucosamine-6-phosphate amidohydrolase (rxn01484), EC 3.5.1.25
   H2O + N-Acetyl-D-glucosamine 6-phosphate -> Acetate + D-Glucosamine phosphate  (cytosol)

4. D-Glucosamine-6-phosphate ketol-isomerase(deaminating) (rxn00552), EC 3.5.99.6
   H2O + D-Glucosamine phosphate <-> NH3 + D-fructose-6-phosphate  (cytosol)

5. D-Glucosamine 1-phosphate 1,6-phosphomutase (rxn01485), EC 5.4.2.10, 5.4.2.2
   D-Glucosamine1-phosphate <-> D-Glucosamine phosphate  (cytosol)

6. N-Acetyl-D-glucosamine 6-phosphate 2-epimerase (rxn01506), EC 5.1.3.9
   N-Acetyl-D-glucosamine 6-phosphate <-> N-Acetylmannosamine 6-phosphate  (cytosol)

7. N-Acyl-D-glucosamine 2-epimerase (rxn00897), EC 5.1.3.8
   N-Acetyl-D-glucosamine <-> N-Acetyl-D-mannosamine  (cytosol)

8. ATP:D-glucosamine phosphotransferase (rxn01439), EC 2.7.1.1, 2.7.1.8
   ATP + GLUM -> ADP + D-Glucosamine phosphate  (cytosol)

9. Acetyl-CoA:D-glucosamine-1-phosphate N-acetyltransferase (rxn03638), EC 2.3.1.157, 2.3.1.4
   Acetyl-CoA + D-Glucosamine1-phosphate -> CoA + H+ + N-Acetyl-D-glucosamine1-phosphate  (cytosol)

10. UTP:N-acetyl-alpha-D-glucosamine-1-phosphate uridylyltransferase (rxn00293), EC 2.7.7.23
   UTP + N-Acetyl-D-glucosamine1-phosphate <-> PPi + UDP-N-acetylglucosamine  (cytosol)

11. UDP-N-acetyl-D-glucosamine 2-epimerase (rxn00297), EC 5.1.3.14
   UDP-N-acetylglucosamine <-> UDP-N-acetyl-D-mannosamine  (cytosol)

12. rxn01953, EC 3.1.4.-, 5.1.3.14
   H2O + UDP-N-acetyl-D-mannosamine -> UDP + N-Acetyl-D-mannosamine  (cytosol)

13. Phosphoenolpyruvate:UDP-N-acetyl-D-glucosamine (rxn00461), EC 2.5.1.7
   UDP-N-acetylglucosamine + Phosphoenolpyruvate <-> Phosphate + H+ + UDP-N-acetylglucosamine enolpyruvate  (cytosol)

14. UDP-N-acetylmuramate:NADP+ oxidoreductase (rxn02284), EC 1.1.1.158
   NADH + H+ + UDP-N-acetylglucosamine enolpyruvate -> NAD + UDP-MurNAc  (cytosol)

15. UDP-N-acetylmuramate:NADP+ oxidoreductase (rxn02285), EC 1.1.1.158
   NADPH + H+ + UDP-N-acetylglucosamine enolpyruvate -> NADP + UDP-MurNAc  (cytosol)